A KEGG organism pathway
Organism: Cytobacillus spongiae (Prokaryotes > Bacteria > Bacilli > Cytobacillus)
Projected from a reference pathway through KEGG orthologs, so not all of it need apply to this organism.

Reaction sequence 1:
1) 5-Phospho-alpha-D-ribose 1-diphosphate + L-Glutamine => 5-Phosphoribosylamine. 5-Phosphoribosylamine + Diphosphate + L-Glutamate <=> L-Glutamine + 5-Phospho-alpha-D-ribose 1-diphosphate + H2O (R01072, EC 2.4.2.14). Catalysed by amidophosphoribosyltransferase: purF (LS684_02300).
2) 5-Phosphoribosylamine => 5'-Phosphoribosylglycinamide. ATP + 5-Phosphoribosylamine + Glycine <=> ADP + Orthophosphate + 5'-Phosphoribosylglycinamide (R04144, EC 6.3.4.13). Catalysed by phosphoribosylamine---glycine ligase: purD (LS684_02320).
3) 5'-Phosphoribosylglycinamide => 5'-Phosphoribosyl-N-formylglycinamide. 10-Formyltetrahydrofolate + 5'-Phosphoribosylglycinamide <=> Tetrahydrofolate + 5'-Phosphoribosyl-N-formylglycinamide (R04325, EC 2.1.2.2). Catalysed by phosphoribosylglycinamide formyltransferase 1: purN (LS684_02310).
4) 5'-Phosphoribosyl-N-formylglycinamide => 2-(Formamido)-N1-(5'-phosphoribosyl)acetamidine. ATP + 5'-Phosphoribosyl-N-formylglycinamide + L-Glutamine + H2O <=> ADP + Orthophosphate + 2-(Formamido)-N1-(5'-phosphoribosyl)acetamidine + L-Glutamate (R04463, EC 6.3.5.3). Catalysed by phosphoribosylformylglycinamidine synthase subunit PurS: purS (LS684_02285); phosphoribosylformylglycinamidine synthase subunit PurQ / glutaminase: purQ (LS684_02290); phosphoribosylformylglycinamidine synthase subunit PurL: purL (LS684_02295).
5) 2-(Formamido)-N1-(5'-phosphoribosyl)acetamidine => Aminoimidazole ribotide. ATP + 2-(Formamido)-N1-(5'-phosphoribosyl)acetamidine <=> ADP + Orthophosphate + Aminoimidazole ribotide (R04208, EC 6.3.3.1). Catalysed by phosphoribosylformylglycinamidine cyclo-ligase: purM (LS684_02305).
6) Aminoimidazole ribotide => 5-Carboxyamino-1-(5-phospho-D-ribosyl)imidazole. ATP + Aminoimidazole ribotide + HCO3- <=> ADP + Orthophosphate + 5-Carboxyamino-1-(5-phospho-D-ribosyl)imidazole (R07404, EC 6.3.4.18). Catalysed by 5-(carboxyamino)imidazole ribonucleotide synthase: purK (LS684_02270).
7) 5-Carboxyamino-1-(5-phospho-D-ribosyl)imidazole <=> 1-(5-Phospho-D-ribosyl)-5-amino-4-imidazolecarboxylate (R07405, EC 5.4.99.18). Catalysed by 5-(carboxyamino)imidazole ribonucleotide mutase: purE (LS684_02265).
8) 1-(5-Phospho-D-ribosyl)-5-amino-4-imidazolecarboxylate <=> 1-(5'-Phosphoribosyl)-5-amino-4-(N-succinocarboxamide)-imidazole. ATP + 1-(5-Phospho-D-ribosyl)-5-amino-4-imidazolecarboxylate + L-Aspartate <=> ADP + Orthophosphate + 1-(5'-Phosphoribosyl)-5-amino-4-(N-succinocarboxamide)-imidazole (R04591, EC 6.3.2.6). Catalysed by phosphoribosylaminoimidazole-succinocarboxamide synthase: LS684_02280.
9) 1-(5'-Phosphoribosyl)-5-amino-4-(N-succinocarboxamide)-imidazole <=> 1-(5'-Phosphoribosyl)-5-amino-4-imidazolecarboxamide. 1-(5'-Phosphoribosyl)-5-amino-4-(N-succinocarboxamide)-imidazole <=> Fumarate + 1-(5'-Phosphoribosyl)-5-amino-4-imidazolecarboxamide (R04559, EC 4.3.2.2). Catalysed by adenylosuccinate lyase: purB (LS684_02275).
10) 1-(5'-Phosphoribosyl)-5-amino-4-imidazolecarboxamide => 1-(5'-Phosphoribosyl)-5-formamido-4-imidazolecarboxamide. 10-Formyltetrahydrofolate + 1-(5'-Phosphoribosyl)-5-amino-4-imidazolecarboxamide <=> Tetrahydrofolate + 1-(5'-Phosphoribosyl)-5-formamido-4-imidazolecarboxamide (R04560, EC 2.1.2.3). Catalysed by phosphoribosylaminoimidazolecarboxamide formyltransferase / IMP cyclohydrolase: purH (LS684_02315).
11) 1-(5'-Phosphoribosyl)-5-formamido-4-imidazolecarboxamide <=> IMP. IMP + H2O <=> 1-(5'-Phosphoribosyl)-5-formamido-4-imidazolecarboxamide (R01127, EC 3.5.4.10). Catalysed by phosphoribosylaminoimidazolecarboxamide formyltransferase / IMP cyclohydrolase: purH.

Reaction sequence 2:
1) IMP => Xanthosine 5'-phosphate. IMP + NAD+ + H2O <=> Xanthosine 5'-phosphate + NADH + H+ (R01130, EC 1.1.1.205). Catalysed by IMP dehydrogenase: guaB (LS684_00075).
2) Xanthosine 5'-phosphate => GMP. ATP + Xanthosine 5'-phosphate + Ammonia <=> AMP + Diphosphate + GMP (R01230, EC 6.3.5.2). Catalysed by GMP synthase (glutamine-hydrolysing): guaA (LS684_02170). Alternatively: ATP + Xanthosine 5'-phosphate + L-Glutamine + H2O <=> AMP + Diphosphate + GMP + L-Glutamate (R01231, EC 6.3.5.2). Catalysed by GMP synthase (glutamine-hydrolysing): guaA.
3) GMP <=> GDP. ATP + GMP <=> ADP + GDP (R00332, EC 2.7.4.8). Catalysed by guanylate kinase: gmk (LS684_07955).
4) GDP <=> GTP. ATP + GDP <=> ADP + GTP (R00330, EC 2.7.4.6). Catalysed by nucleoside-diphosphate kinase: ndk (LS684_13310).

Reaction sequence 3:
1) IMP => N6-(1,2-Dicarboxyethyl)-AMP. GTP + IMP + L-Aspartate <=> GDP + Orthophosphate + N6-(1,2-Dicarboxyethyl)-AMP (R01135, EC 6.3.4.4). Catalysed by adenylosuccinate synthase: LS684_20365.
2) N6-(1,2-Dicarboxyethyl)-AMP => AMP. N6-(1,2-Dicarboxyethyl)-AMP <=> Fumarate + AMP (R01083, EC 4.3.2.2). Catalysed by adenylosuccinate lyase: purB.
3) AMP <=> ADP. ATP + AMP <=> 2 ADP (R00127, EC 2.7.4.3). Catalysed by adenylate kinase: LS684_00825.
4) ADP <=> ATP. ATP + NDP <=> ADP + Nucleoside triphosphate (R00331, EC 2.7.4.6). Catalysed by nucleoside-diphosphate kinase: ndk.

Reaction sequence 4:
1) ADP => dADP. dADP + Thioredoxin disulfide + H2O <=> Thioredoxin + ADP (R02017, EC 1.17.4.1). Catalysed by ribonucleoside-diphosphate reductase alpha chain: LS684_11790, LS684_14290; ribonucleoside-diphosphate reductase beta chain: LS684_11785.
2) dADP <=> dATP. ATP + dADP <=> ADP + dATP (R01137, EC 2.7.4.6). Catalysed by nucleoside-diphosphate kinase: ndk.
3) New starting compound: GDP => dGDP. dGDP + Thioredoxin disulfide + H2O <=> GDP + Thioredoxin (R02019, EC 1.17.4.1). Catalysed by ribonucleoside-diphosphate reductase alpha chain: LS684_11790, LS684_14290; ribonucleoside-diphosphate reductase beta chain: LS684_11785.
4) dGDP <=> dGTP. ATP + dGDP <=> ADP + dGTP (R01857, EC 2.7.4.6). Catalysed by nucleoside-diphosphate kinase: ndk.
5) New starting compound: CDP => dCDP. dCDP + Thioredoxin disulfide + H2O <=> Thioredoxin + CDP (R02024, EC 1.17.4.1). Catalysed by ribonucleoside-diphosphate reductase alpha chain: LS684_11790, LS684_14290; ribonucleoside-diphosphate reductase beta chain: LS684_11785.
6) dCDP => dCTP. ATP + dCDP <=> ADP + dCTP (R02326, EC 2.7.4.6). Catalysed by nucleoside-diphosphate kinase: ndk.
7) New starting compound: UDP => dUDP. dUDP + Thioredoxin disulfide + H2O <=> Thioredoxin + UDP (R02018, EC 1.17.4.1). Catalysed by ribonucleoside-diphosphate reductase alpha chain: LS684_11790, LS684_14290; ribonucleoside-diphosphate reductase beta chain: LS684_11785.
8) dUDP => dUTP. ATP + dUDP <=> ADP + dUTP (R02331, EC 2.7.4.6). Catalysed by nucleoside-diphosphate kinase: ndk.

Further reactions:
  Adenosine => Inosine. Adenosine + H2O <=> Inosine + Ammonia (R01560, EC 3.5.4.4). Catalysed by adenosine deaminase: LS684_02595; purine-nucleoside/S-methyl-5'-thioadenosine phosphorylase / adenosine deaminase: pgeF (LS684_07810).
  Inosine <=> Hypoxanthine. Inosine + Orthophosphate <=> Hypoxanthine + alpha-D-Ribose 1-phosphate (R01863, EC 2.4.2.1). Catalysed by purine-nucleoside phosphorylase: LS684_13685; purine-nucleoside phosphorylase: deoD (LS684_12345), deoD (LS684_23980); purine-nucleoside/S-methyl-5'-thioadenosine phosphorylase / adenosine deaminase: pgeF.
  Guanosine <=> Guanine. Guanosine + Orthophosphate <=> Guanine + alpha-D-Ribose 1-phosphate (R02147, EC 2.4.2.1). Catalysed by purine-nucleoside phosphorylase: LS684_13685; purine-nucleoside phosphorylase: deoD; purine-nucleoside/S-methyl-5'-thioadenosine phosphorylase / adenosine deaminase: pgeF.
  D-Ribose 5-phosphate => 5-Phospho-alpha-D-ribose 1-diphosphate. ATP + D-Ribose 5-phosphate <=> AMP + 5-Phospho-alpha-D-ribose 1-diphosphate (R01049, EC 2.7.6.1). Catalysed by ribose-phosphate pyrophosphokinase: LS684_00305.
  1-(5'-Phosphoribosyl)-5-amino-4-imidazolecarboxamide <=> 5-Amino-4-imidazolecarboxyamide. 1-(5'-Phosphoribosyl)-5-amino-4-imidazolecarboxamide + Diphosphate <=> 5-Amino-4-imidazolecarboxyamide + 5-Phospho-alpha-D-ribose 1-diphosphate (R04378, EC 2.4.2.7). Catalysed by adenine phosphoribosyltransferase: LS684_15235.
  Adenine => Hypoxanthine. Adenine + H2O <=> Hypoxanthine + Ammonia (R01244, EC 3.5.4.2). Catalysed by adenine deaminase: LS684_02330.
  Hypoxanthine => IMP. IMP + Diphosphate <=> Hypoxanthine + 5-Phospho-alpha-D-ribose 1-diphosphate (R01132, EC 2.4.2.8). Catalysed by hypoxanthine phosphoribosyltransferase: hpt (LS684_00400).
  Adenine <=> Deoxyadenosine. Deoxyadenosine + Orthophosphate <=> Adenine + 2-Deoxy-D-ribose 1-phosphate (R02557, EC 2.4.2.1). Catalysed by purine-nucleoside phosphorylase: LS684_13685; purine-nucleoside phosphorylase: deoD.
  Deoxyadenosine => dAMP. ATP + Deoxyadenosine <=> ADP + dAMP (R02089, EC 2.7.1.76). Catalysed by deoxyadenosine/deoxycytidine kinase: LS684_00105.
  dAMP <=> dADP. ATP + dAMP <=> ADP + dADP (R01547, EC 2.7.4.3). Catalysed by adenylate kinase: LS684_00825.
  Deoxyadenosine => Deoxyinosine. Deoxyadenosine + H2O <=> Deoxyinosine + Ammonia (R02556, EC 3.5.4.4). Catalysed by adenosine deaminase: LS684_02595.
  Deoxyinosine <=> Hypoxanthine. Deoxyinosine + Orthophosphate <=> Hypoxanthine + 2-Deoxy-D-ribose 1-phosphate (R02748, EC 2.4.2.1). Catalysed by purine-nucleoside phosphorylase: LS684_13685; purine-nucleoside phosphorylase: deoD.
  AMP <=> Adenine. AMP + Diphosphate <=> Adenine + 5-Phospho-alpha-D-ribose 1-diphosphate (R00190, EC 2.4.2.7). Catalysed by adenine phosphoribosyltransferase: LS684_15235.
  Inosine => Hypoxanthine. Inosine + H2O <=> Hypoxanthine + D-Ribose (R01770, EC 3.2.2.1). Catalysed by purine nucleosidase: LS684_12565, LS684_22035.
  Adenosine => Adenine. Adenosine + H2O <=> Adenine + D-Ribose (R01245, EC 3.2.2.1). Catalysed by purine nucleosidase: LS684_12565, LS684_22035.
  Adenosine <=> Adenine. Adenosine + Orthophosphate <=> Adenine + alpha-D-Ribose 1-phosphate (R01561, EC 2.4.2.1). Catalysed by purine-nucleoside phosphorylase: LS684_13685; purine-nucleoside phosphorylase: deoD; purine-nucleoside/S-methyl-5'-thioadenosine phosphorylase / adenosine deaminase: pgeF.
  Xanthine => Xanthosine 5'-phosphate. Xanthosine 5'-phosphate + Diphosphate <=> Xanthine + 5-Phospho-alpha-D-ribose 1-diphosphate (R02142, EC 2.4.2.22, 2.4.2.8). Catalysed by hypoxanthine phosphoribosyltransferase: hpt; xanthine phosphoribosyltransferase: LS684_12945.
  Xanthosine => Xanthine. Xanthosine + H2O <=> Xanthine + D-Ribose (R02143, EC 3.2.2.1). Catalysed by purine nucleosidase: LS684_12565, LS684_22035.
  Xanthosine <=> Xanthine. Xanthosine + Orthophosphate <=> Xanthine + alpha-D-Ribose 1-phosphate (R02297, EC 2.4.2.1). Catalysed by purine-nucleoside phosphorylase: LS684_13685; purine-nucleoside phosphorylase: deoD.
  P1,P4-Bis(5'-adenosyl)tetraphosphate => ADP. P1,P4-Bis(5'-adenosyl)tetraphosphate + H2O <=> 2 ADP (R00125, EC 3.6.1.41). Catalysed by bis(5'-nucleosyl)-tetraphosphatase (symmetrical): yqeK (LS684_14970).
  GMP => IMP. IMP + Ammonia + NADP+ <=> GMP + NADPH + H+ (R01134, EC 1.7.1.7). Catalysed by GMP reductase: guaC (LS684_22025).
  Guanosine => Guanine. Guanosine + H2O <=> Guanine + D-Ribose (R01677, EC 3.2.2.1). Catalysed by purine nucleosidase: LS684_12565, LS684_22035.
  Guanine => GMP. GMP + Diphosphate <=> Guanine + 5-Phospho-alpha-D-ribose 1-diphosphate (R01229, EC 2.4.2.22, 2.4.2.8). Catalysed by hypoxanthine phosphoribosyltransferase: hpt; xanthine phosphoribosyltransferase: LS684_12945.
  dGTP => dGMP. dGTP + H2O <=> dGMP + Diphosphate (R01855, EC 3.6.1.-). Catalysed by XTP/dITP diphosphohydrolase: LS684_15710.
  Deoxyguanosine <=> dGMP. ATP + Deoxyguanosine <=> ADP + dGMP (R01967, EC 2.7.1.113). Catalysed by deoxyguanosine kinase: LS684_00110.
  dGMP <=> dGDP. ATP + dGMP <=> ADP + dGDP (R02090, EC 2.7.4.8). Catalysed by guanylate kinase: gmk.
  N6-Succino-2-amino-2'-deoxyadenylate => dZMP. N6-Succino-2-amino-2'-deoxyadenylate <=> dZMP + Fumarate (R12851, EC 4.3.2.2). Catalysed by adenylosuccinate lyase: purB.
  dZMP => dZDP. dZMP + ATP <=> dZDP + ADP (R12852, EC 2.7.4.8). Catalysed by guanylate kinase: gmk.
  dZDP => dZTP. dZDP + ATP <=> dZTP + ADP (R12853, EC 2.7.4.6). Catalysed by nucleoside-diphosphate kinase: ndk.
  Deoxyguanosine <=> Guanine. Deoxyguanosine + Orthophosphate <=> Guanine + 2-Deoxy-D-ribose 1-phosphate (R01969, EC 2.4.2.1). Catalysed by purine-nucleoside phosphorylase: LS684_13685; purine-nucleoside phosphorylase: deoD.
  GTP => Guanosine 3'-diphosphate 5'-triphosphate. ATP + GTP <=> AMP + Guanosine 3'-diphosphate 5'-triphosphate (R00429, EC 2.7.6.5). Catalysed by GTP diphosphokinase / guanosine-3',5'-bis(diphosphate) 3'-diphosphatase: LS684_15230; GTP pyrophosphokinase: LS684_01250, LS684_06220.
  Guanosine 3'-diphosphate 5'-triphosphate <=> Guanosine 3',5'-bis(diphosphate). Guanosine 3'-diphosphate 5'-triphosphate + H2O <=> Guanosine 3',5'-bis(diphosphate) + Orthophosphate (R03409, EC 3.6.1.11, 3.6.1.40). Catalysed by exopolyphosphatase / guanosine-5'-triphosphate,3'-diphosphate pyrophosphatase: ppx (LS684_07165).
  Guanosine 3',5'-bis(diphosphate) <=> GDP. Guanosine 3',5'-bis(diphosphate) + H2O <=> GDP + Diphosphate (R00336, EC 3.1.7.2). Catalysed by GTP diphosphokinase / guanosine-3',5'-bis(diphosphate) 3'-diphosphatase: LS684_15230.
  ITP => IDP. ITP + H2O <=> IDP + Orthophosphate (R00719, EC 3.6.1.73). Catalysed by inosine/xanthosine triphosphatase: LS684_16475.
  IDP <=> ITP. ATP + IDP <=> ADP + ITP (R00722, EC 2.7.4.6). Catalysed by nucleoside-diphosphate kinase: ndk.
  ITP => IMP. ITP + H2O <=> IMP + Diphosphate (R00720, EC 3.6.1.66). Catalysed by XTP/dITP diphosphohydrolase: LS684_15710.
  ADP-ribose => D-Ribose 5-phosphate. ADP-ribose + H2O <=> AMP + D-Ribose 5-phosphate (R01054, EC 3.6.1.13, 3.6.1.-). Catalysed by ADP-ribose diphosphatase: LS684_13720.
  alpha-D-Ribose 1-phosphate <=> D-Ribose 5-phosphate (R01057, EC 5.4.2.2, 5.4.2.7). Catalysed by phosphoglucomutase: LS684_04690; phosphopentomutase: deoB (LS684_13690).
  XTP => Xanthosine 5'-phosphate. XTP + H2O <=> Xanthosine 5'-phosphate + Diphosphate (R02720, EC 3.6.1.66). Catalysed by XTP/dITP diphosphohydrolase: LS684_15710.
  dIDP <=> dITP. ATP + dIDP <=> ADP + dITP (R03530, EC 2.7.4.6). Catalysed by nucleoside-diphosphate kinase: ndk.
  dITP => 2'-Deoxyinosine 5'-phosphate. dITP + H2O <=> 2'-Deoxyinosine 5'-phosphate + Diphosphate (R03531, EC 3.6.1.66). Catalysed by XTP/dITP diphosphohydrolase: LS684_15710.
  2',3'-Cyclic AMP => 3'-AMP. 2',3'-Cyclic AMP + H2O <=> 3'-AMP (R03537, EC 3.1.4.16). Catalysed by 2',3'-cyclic-nucleotide 2'-phosphodiesterase / 3'-nucleotidase: LS684_10110; 2',3'-cyclic-nucleotide 2'-phosphodiesterase: LS684_08625, LS684_20650.
  3'-AMP => Adenosine. 3'-AMP + H2O <=> Adenosine + Orthophosphate (R01562, EC 3.1.3.6). Catalysed by 2',3'-cyclic-nucleotide 2'-phosphodiesterase / 3'-nucleotidase: LS684_10110.
  2',3'-Cyclic GMP => Guanosine 3'-phosphate. 2',3'-Cyclic GMP + H2O <=> Guanosine 3'-phosphate (R05135, EC 3.1.4.16). Catalysed by 2',3'-cyclic-nucleotide 2'-phosphodiesterase / 3'-nucleotidase: LS684_10110; 2',3'-cyclic-nucleotide 2'-phosphodiesterase: LS684_08625, LS684_20650.
  Guanosine 3'-phosphate => Guanosine. Guanosine 3'-phosphate + H2O <=> Guanosine + Orthophosphate (R02148, EC 3.1.3.6). Catalysed by 2',3'-cyclic-nucleotide 2'-phosphodiesterase / 3'-nucleotidase: LS684_10110.
  Sulfate => Adenylyl sulfate. ATP + Sulfate <=> Diphosphate + Adenylyl sulfate (R00529, EC 2.7.7.4). Catalysed by sulfate adenylyltransferase: sat (LS684_22725).
  Adenylyl sulfate => 3'-Phosphoadenylyl sulfate. ATP + Adenylyl sulfate <=> ADP + 3'-Phosphoadenylyl sulfate (R00509, EC 2.7.1.25). Catalysed by adenylylsulfate kinase: cysC (LS684_22720).

Compounds on the reference map, across all species:
ATP; ADP; CO2; Ammonia; AMP; GDP; Glycine; DNA; GTP; RNA; Glyoxylate; 3'-Phosphoadenylyl sulfate; Adenosine 3',5'-bisphosphate; Sulfate; L-Glutamine; ITP; Urea; IDP; D-Ribose 5-phosphate; 5-Phospho-alpha-D-ribose 1-diphosphate; IMP; dATP; GMP; Adenine; Carbamoyl phosphate; dADP; Oxalate; Adenosine; Adenylyl sulfate; Guanine; Hypoxanthine; dGTP; HCO3-; Inosine; ADP-ribose; Deoxyguanosine; dAMP; dGDP; dGMP; Urate; Xanthine; Guanosine; Allantoate; Deoxyadenosine; 3',5'-Cyclic AMP; (S)-Ureidoglycolate; alpha-D-Ribose 1-phosphate; Xanthosine 5'-phosphate; XTP; Oxalureate; 3',5'-Cyclic GMP; Guanosine 3',5'-bis(diphosphate); P1,P4-Bis(5'-adenosyl)tetraphosphate; P1,P4-Bis(5'-guanosyl) tetraphosphate; dIDP; dITP; 3'-AMP; Oxamate; Xanthosine; (S)-Ureidoglycine; (R)(-)-Allantoin; (S)-Allantoin; 2',3'-Cyclic AMP; N-Formiminoglycine; 5-Phosphoribosylamine; Aminoimidazole ribotide; Adenosine tetraphosphate; Inosine 5'-tetraphosphate; N6-(1,2-Dicarboxyethyl)-AMP; 5'-Phosphoribosylglycinamide; 5-Amino-4-imidazolecarboxyamide; 5'-Phosphoribosyl-N-formylglycinamide; P1,P4-Bis(5'-xanthosyl) tetraphosphate; Guanosine 3'-diphosphate 5'-triphosphate; 2-(Formamido)-N1-(5'-phosphoribosyl)acetamidine; 1-(5'-Phosphoribosyl)-5-amino-4-imidazolecarboxamide; 1-(5'-Phosphoribosyl)-5-formamido-4-imidazolecarboxamide; 1-(5-Phospho-D-ribosyl)-5-amino-4-imidazolecarboxylate; 1-(5'-Phosphoribosyl)-5-amino-4-(N-succinocarboxamide)-imidazole; 5-Aminoimidazole; Deoxyinosine; Urate-3-ribonucleoside; 5-Ureido-4-imidazole carboxylate; 5-Amino-4-imidazole carboxylate; Acetyl adenylate; Guanosine 3'-phosphate; 2',3'-Cyclic GMP; Imidazolone; 2'-Deoxyinosine 5'-phosphate; P1,P3-Bis(5'-adenosyl) triphosphate; 5'-Benzoylphosphoadenosine; 5'-Butyrylphosphoinosine; 5-Hydroxyisourate; 5-Hydroxy-2-oxo-4-ureido-2,5-dihydro-1H-imidazole-5-carboxylate; 5-Carboxyamino-1-(5-phospho-D-ribosyl)imidazole; N6-Succino-2-amino-2'-deoxyadenylate; dZMP; dZDP; dZTP; 8-Hydroxyadenine; 2,8-Dihydroxyadenine

Name of this pathway: Purine metabolism - Cytobacillus spongiae
KEGG pathway cspg00230
Class: Metabolism > Nucleotide metabolism

Modules complete in this genome:
  De novo purine biosynthesis, PRPP + glutamine => IMP (M00048)
  Adenine ribonucleotide biosynthesis, IMP => ADP,ATP (M00049)
  Guanine ribonucleotide biosynthesis, IMP => GDP,GTP (M00050)
  Deoxyribonucleotide biosynthesis, ADP/GDP/CDP/UDP => dATP/dGTP/dCTP/dUTP (M00053)
  PRPP biosynthesis, ribose-5P => PRPP (M00005)

Related pathways:
  Pentose phosphate pathway; Arginine biosynthesis; Alanine, aspartate and glutamate metabolism; Glycine, serine and threonine metabolism; Histidine metabolism; Glyoxylate and dicarboxylate metabolism; Thiamine metabolism; Riboflavin metabolism; Folate biosynthesis
